# Eucgr.A01575 targets

Organism: Eucalyptus grandis
Source: PlantRegMap
Method: promoter scan with the factor's binding motif, no further support

Genes with the motif in their promoter (660):
Eucgr.J01555, Eucgr.A02481, Eucgr.H02173, Eucgr.D01534, Eucgr.H01090, Eucgr.E00434, Eucgr.K00441, Eucgr.H03897, Eucgr.C00197, Eucgr.H00479, Eucgr.H01506, Eucgr.D01951, Eucgr.F00333, Eucgr.I02078, Eucgr.B00755, Eucgr.A02046, Eucgr.A02246, Eucgr.H00159, Eucgr.K01077, Eucgr.B00452, Eucgr.H00607, Eucgr.L01815, Eucgr.E03696, Eucgr.H02623, Eucgr.F01413,
Eucgr.F01217, Eucgr.H01689, Eucgr.G01156, Eucgr.F03648, Eucgr.I00706, Eucgr.E00050, Eucgr.E00010, Eucgr.J01467, Eucgr.E00527, Eucgr.F04116, Eucgr.A02081, Eucgr.C03401, Eucgr.B03139, Eucgr.C04223, Eucgr.H04970, Eucgr.K03448, Eucgr.L00742, Eucgr.F03248, Eucgr.E00380, Eucgr.E01134, Eucgr.D01870, Eucgr.F00006, Eucgr.H02788, Eucgr.G00431, Eucgr.E02883,
Eucgr.J00989, Eucgr.H03081, Eucgr.F00636, Eucgr.E02336, Eucgr.B03132, Eucgr.D00610, Eucgr.G01561, Eucgr.G01039, Eucgr.F03916, Eucgr.E01038, Eucgr.B03532, Eucgr.D01545, Eucgr.D01248, Eucgr.B03172, Eucgr.E02174, Eucgr.A02607, Eucgr.L00353, Eucgr.A01086, Eucgr.H02178, Eucgr.E01486, Eucgr.E04134, Eucgr.E04370, Eucgr.D00205, Eucgr.E00168, Eucgr.K00658,
Eucgr.F01877, Eucgr.I01226, Eucgr.F00224, Eucgr.K02117, Eucgr.B00733, Eucgr.H04137, Eucgr.F01955, Eucgr.E01529, Eucgr.L00788, Eucgr.B03666, Eucgr.G03122, Eucgr.D01548, Eucgr.G01866, Eucgr.L01366, Eucgr.F00251, Eucgr.F00014, Eucgr.J00043, Eucgr.L00074, Eucgr.H04143, Eucgr.J01190, Eucgr.C01484, Eucgr.L01747, Eucgr.H02117, Eucgr.J00739, Eucgr.H02449,
Eucgr.B00135, Eucgr.C01839, Eucgr.G01958, Eucgr.B00468, Eucgr.E02546, Eucgr.J00820, Eucgr.C01497, Eucgr.I00297, Eucgr.H03342, Eucgr.L01766, Eucgr.G01749, Eucgr.E04151, Eucgr.C00054, Eucgr.K01363, Eucgr.E02624, Eucgr.E00910, Eucgr.C03720, Eucgr.F01598, Eucgr.F03977, Eucgr.L02361, Eucgr.K01496, Eucgr.E02613, Eucgr.J00190, Eucgr.A00248, Eucgr.C03840,
Eucgr.F01241, Eucgr.A02769, Eucgr.I02076, Eucgr.I00942, Eucgr.F03385, Eucgr.E03692, Eucgr.J00763, Eucgr.I01679, Eucgr.J02215, Eucgr.C03230, Eucgr.E00893, Eucgr.B00225, Eucgr.F04225, Eucgr.J00370, Eucgr.L00427, Eucgr.E03779, Eucgr.I00742, Eucgr.K01756, Eucgr.I01187, Eucgr.J01573, Eucgr.A01055, Eucgr.G01363, Eucgr.D00379, Eucgr.E04270, Eucgr.G01170,
Eucgr.G03251, Eucgr.G02861, Eucgr.K03223, Eucgr.E03865, Eucgr.F01173, Eucgr.D02492, Eucgr.B03949, Eucgr.B01312, Eucgr.E03840, Eucgr.L00970, Eucgr.E03261, Eucgr.C02185, Eucgr.D00258, Eucgr.H04869, Eucgr.C03895, Eucgr.F03554, Eucgr.D01950, Eucgr.F04240, Eucgr.J00742, Eucgr.K00353, Eucgr.J01471, Eucgr.G02039, Eucgr.H00278, Eucgr.C02800, Eucgr.E02519,
Eucgr.F00074, Eucgr.J02237, Eucgr.H00606, Eucgr.K01494, Eucgr.J01558, Eucgr.E02922, Eucgr.K00351, Eucgr.H04866, Eucgr.D01033, Eucgr.K00011, Eucgr.C01119, Eucgr.I01014, Eucgr.F03745, Eucgr.C00729, Eucgr.B03821, Eucgr.H00930, Eucgr.A02526, Eucgr.A00824, Eucgr.F04063, Eucgr.F03365, Eucgr.J01234, Eucgr.F00772, Eucgr.C02223, Eucgr.E00725, Eucgr.H02876,
Eucgr.L01468, Eucgr.K02759, Eucgr.G02094, Eucgr.J02024, Eucgr.J00821, Eucgr.I00824, Eucgr.B01781, Eucgr.I01441, Eucgr.C00942, Eucgr.B02611, Eucgr.G01558, Eucgr.G01350, Eucgr.B02080, Eucgr.K01603, Eucgr.K03176, Eucgr.I02278, Eucgr.G03389, Eucgr.E01035, Eucgr.I01379, Eucgr.E01201, Eucgr.K01515, Eucgr.F01731, Eucgr.D01807, Eucgr.C02911, Eucgr.C00940,
Eucgr.F04266, Eucgr.K00735, Eucgr.E01617, Eucgr.G02375, Eucgr.A00800, Eucgr.F00907, Eucgr.H00212, Eucgr.A00332, Eucgr.G00507, Eucgr.C02613, Eucgr.G02617, Eucgr.A00523, Eucgr.H04624, Eucgr.F01231, Eucgr.H03344, Eucgr.G01158, Eucgr.H00426, Eucgr.E02030, Eucgr.I00345, Eucgr.L00890, Eucgr.H01091, Eucgr.H03439, Eucgr.B02124, Eucgr.J02607, Eucgr.G01159,
Eucgr.B02573, Eucgr.K00432, Eucgr.I01397, Eucgr.I00961, Eucgr.G01147, Eucgr.I01606, Eucgr.G03424, Eucgr.H00779, Eucgr.F01412, Eucgr.A02521, Eucgr.B03546, Eucgr.A02969, Eucgr.F03917, Eucgr.F02355, Eucgr.D01566, Eucgr.I02564, Eucgr.G02860, Eucgr.F00264, Eucgr.D00526, Eucgr.B03278, Eucgr.G01172, Eucgr.G02720, Eucgr.B02958, Eucgr.D02251, Eucgr.E04362,
Eucgr.G01144, Eucgr.C02965, Eucgr.J01312, Eucgr.C02719, Eucgr.L03673, Eucgr.J01058, Eucgr.I01259, Eucgr.B02336, Eucgr.K02085, Eucgr.E04212, Eucgr.L00855, Eucgr.F02273, Eucgr.B03989, Eucgr.H00177, Eucgr.F02656, Eucgr.I00021, Eucgr.I00264, Eucgr.C00820, Eucgr.E01534, Eucgr.C03310, Eucgr.F01950, Eucgr.I00687, Eucgr.K02282, Eucgr.I01008, Eucgr.I01719,
Eucgr.K02066, Eucgr.J00017, Eucgr.H01161, Eucgr.I00795, Eucgr.B00696, Eucgr.E03831, Eucgr.I01374, Eucgr.H04286, Eucgr.B00968, Eucgr.C00743, Eucgr.K02101, Eucgr.E00289, Eucgr.D00129, Eucgr.I01082, Eucgr.G02312, Eucgr.G02647, Eucgr.D01568, Eucgr.K02135, Eucgr.E02315, Eucgr.B01106, Eucgr.A00525, Eucgr.C03461, Eucgr.I01248, Eucgr.C01525, Eucgr.E03986,
Eucgr.F01444, Eucgr.I01377, Eucgr.J01574, Eucgr.G02380, Eucgr.H04376, Eucgr.B00737, Eucgr.D02011, Eucgr.I02719, Eucgr.F02146, Eucgr.H03343, Eucgr.C01804, Eucgr.H02114, Eucgr.D01722, Eucgr.B02924, Eucgr.I00164, Eucgr.K01600, Eucgr.J00152, Eucgr.L02265, Eucgr.A02714, Eucgr.H01089, Eucgr.I00971, Eucgr.G01151, Eucgr.D01371, Eucgr.F00174, Eucgr.F02171,
Eucgr.I02718, Eucgr.J02183, Eucgr.C02144, Eucgr.E03594, Eucgr.C03166, Eucgr.I00876, Eucgr.F00447, Eucgr.J03091, Eucgr.B03629, Eucgr.L02455, Eucgr.K03566, Eucgr.B00049, Eucgr.D01516, Eucgr.J01133, Eucgr.D01372, Eucgr.C03990, Eucgr.F03971, Eucgr.E03765, Eucgr.A02589, Eucgr.E04258, Eucgr.H04870, Eucgr.A00643, Eucgr.F02361, Eucgr.A02731, Eucgr.J01958,
Eucgr.D01237, Eucgr.C02567, Eucgr.E01621, Eucgr.I01598, Eucgr.K01604, Eucgr.F01796, Eucgr.G01164, Eucgr.G01180, Eucgr.C02751, Eucgr.B03137, Eucgr.K02908, Eucgr.J02460, Eucgr.J00216, Eucgr.K02717, Eucgr.C02439, Eucgr.F01730, Eucgr.A00893, Eucgr.L01363, Eucgr.E00836, Eucgr.F00236, Eucgr.G00968, Eucgr.K03301, Eucgr.H00732, Eucgr.H01291, Eucgr.H03848,
Eucgr.K00950, Eucgr.A01512, Eucgr.H02150, Eucgr.L02861, Eucgr.H03873, Eucgr.E02421, Eucgr.C00130, Eucgr.B03843, Eucgr.J00395, Eucgr.B01340, Eucgr.H03484, Eucgr.K00259, Eucgr.D00600, Eucgr.K00864, Eucgr.K01522, Eucgr.D00116, Eucgr.B03033, Eucgr.L00626, Eucgr.K00160, Eucgr.G03388, Eucgr.E04359, Eucgr.I02477, Eucgr.A02400, Eucgr.J00845, Eucgr.J00237,
Eucgr.H00170, Eucgr.E01780, Eucgr.E01202, Eucgr.E01863, Eucgr.J02989, Eucgr.A00446, Eucgr.L03258, Eucgr.H00542, Eucgr.B01423, Eucgr.K00261, Eucgr.A00867, Eucgr.G02331, Eucgr.A02484, Eucgr.B00850, Eucgr.C01074, Eucgr.F01237, Eucgr.G00775, Eucgr.F00557, Eucgr.A00030, Eucgr.K02476, Eucgr.J02888, Eucgr.G00349, Eucgr.K02070, Eucgr.J01245, Eucgr.I01363,
Eucgr.B00721, Eucgr.G01317, Eucgr.K01720, Eucgr.B03074, Eucgr.L00605, Eucgr.J00299, Eucgr.K00253, Eucgr.K02448, Eucgr.G02775, Eucgr.E03412, Eucgr.H03441, Eucgr.K03269, Eucgr.L01518, Eucgr.G01023, Eucgr.F00257, Eucgr.H04740, Eucgr.C02804, Eucgr.A01162, Eucgr.K02067, Eucgr.D01556, Eucgr.E03039, Eucgr.C02307, Eucgr.K00856, Eucgr.B00567, Eucgr.E01651,
Eucgr.K00659, Eucgr.A02245, Eucgr.C01125, Eucgr.E02194, Eucgr.B03774, Eucgr.A00714, Eucgr.J00524, Eucgr.J01645, Eucgr.I01387, Eucgr.D01437, Eucgr.D00143, Eucgr.L01746, Eucgr.H03078, Eucgr.G00960, Eucgr.E03804, Eucgr.H01092, Eucgr.D01573, Eucgr.G01141, Eucgr.E00066, Eucgr.I01709, Eucgr.E03445, Eucgr.B00897, Eucgr.H00809, Eucgr.B03449, Eucgr.H04025,
Eucgr.B00412, Eucgr.I01157, Eucgr.H01896, Eucgr.H00722, Eucgr.J02274, Eucgr.K03284, Eucgr.L01133, Eucgr.K02155, Eucgr.E02343, Eucgr.F02711, Eucgr.C04159, Eucgr.C04195, Eucgr.K01607, Eucgr.H00084, Eucgr.K03155, Eucgr.D02483, Eucgr.E01646, Eucgr.B00388, Eucgr.F04228, Eucgr.A02451, Eucgr.C01267, Eucgr.D01551, Eucgr.G02506, Eucgr.H00430, Eucgr.F03223,
Eucgr.G02955, Eucgr.E00746, Eucgr.G01162, Eucgr.I00844, Eucgr.F03029, Eucgr.C01588, Eucgr.A01549, Eucgr.I01637, Eucgr.L01927, Eucgr.B02041, Eucgr.B03407, Eucgr.D00211, Eucgr.B00467, Eucgr.C00925, Eucgr.A02099, Eucgr.I01013, Eucgr.F04108, Eucgr.C03313, Eucgr.F02796, Eucgr.K03215, Eucgr.G01166, Eucgr.F04071, Eucgr.J02712, Eucgr.G01840, Eucgr.F02947,
Eucgr.C00112, Eucgr.C00747, Eucgr.E01628, Eucgr.K00013, Eucgr.I00879, Eucgr.H00214, Eucgr.C00875, Eucgr.G00729, Eucgr.A01398, Eucgr.K01219, Eucgr.J00044, Eucgr.A00927, Eucgr.K01884, Eucgr.A01970, Eucgr.F02833, Eucgr.K02238, Eucgr.I01440, Eucgr.H01093, Eucgr.E03801, Eucgr.C03423, Eucgr.E01722, Eucgr.C02123, Eucgr.D02451, Eucgr.C02447, Eucgr.E01219,
Eucgr.D01228, Eucgr.D01571, Eucgr.H00891, Eucgr.J01874, Eucgr.J01099, Eucgr.L01741, Eucgr.B03730, Eucgr.A02120, Eucgr.C00937, Eucgr.L00003, Eucgr.F03606, Eucgr.B03210, Eucgr.A00246, Eucgr.D01697, Eucgr.H00116, Eucgr.J01246, Eucgr.C01678, Eucgr.E04182, Eucgr.L03494, Eucgr.D01564, Eucgr.A00496, Eucgr.K02118, Eucgr.A00759, Eucgr.I01092, Eucgr.I01528,
Eucgr.C01939, Eucgr.K00105, Eucgr.G00965, Eucgr.L00728, Eucgr.B03576, Eucgr.J00762, Eucgr.B00978, Eucgr.A00792, Eucgr.D01127, Eucgr.B02169, Eucgr.J01005, Eucgr.H04873, Eucgr.J03024, Eucgr.I01677, Eucgr.D01341, Eucgr.A00934, Eucgr.K02170, Eucgr.E00369, Eucgr.D02611, Eucgr.H03859, Eucgr.B00893, Eucgr.J01763, Eucgr.F01953, Eucgr.K00491, Eucgr.H04850,
Eucgr.K01302, Eucgr.E02279, Eucgr.J01045, Eucgr.G03356, Eucgr.L03689, Eucgr.J01534, Eucgr.A02874, Eucgr.L00257, Eucgr.I01222, Eucgr.L01595, Eucgr.G01583, Eucgr.H02289, Eucgr.K01685, Eucgr.B00934, Eucgr.G00445, Eucgr.F00255, Eucgr.I02809, Eucgr.A00655, Eucgr.C03232, Eucgr.F02583, Eucgr.L00616, Eucgr.C01001, Eucgr.B00112, Eucgr.D00785, Eucgr.G02457,
Eucgr.L01680, Eucgr.G01270, Eucgr.F01812, Eucgr.E03695, Eucgr.C03527, Eucgr.F02787, Eucgr.D01559, Eucgr.B02167, Eucgr.D01954, Eucgr.K03610
